Organism: Natronomonas pharaonis DSM 2160. Proteins placed by automatic annotation (unreviewed entries).

Sub-pathway: D-ribulose 5-phosphate from D-glucose 6-phosphate (oxidative stage)
Step 1 of 3: glucose-6-phosphate dehydrogenase [NAD(P)(+)] (EC 1.1.1.363). Genes: azf (NP_0308A, Q3IUD6)
  D-glucose 6-phosphate + NAD(+) = 6-phospho-D-glucono-1,5-lactone + NADH + H(+) [RHEA:38215]

Not placed at a step:
Member: phosphogluconate dehydrogenase (NAD(+)-dependent, decarboxylating) (EC 1.1.1.343). Genes: gndA (NP_0286A, Q3IUE6)
  6-phospho-D-gluconate + NAD(+) = D-ribulose 5-phosphate + CO2 + NADH [RHEA:33023]

Pathway: pentose phosphate pathway (carbohydrate degradation) in Natronomonas pharaonis DSM 2160.
